Heme O biosynthesis in Streptomyces angustmyceticus

Class: Porphyrin-containing compound metabolism. Proteins placed by automatic annotation (unreviewed entries).

Sub-pathway: heme O from protoheme
Step 1 of 1: heme o synthase (EC 2.5.1.141). Genes: ctaB (San01_51550, A0A5J4LES7)
  heme b + (2E,6E)-farnesyl diphosphate + H2O = Fe(II)-heme o + diphosphate [RHEA:28070]
